Organism: Scleroderma citrinum Foug A. Proteins placed by automatic annotation (unreviewed entries).

Member: glutamate synthase (NADH) (EC 1.4.1.14). Genes: SCLCIDRAFT_1218364 (A0A0C3A1Z7)
  2 L-glutamate + NAD(+) = L-glutamine + 2-oxoglutarate + NADH + H(+) [RHEA:13753]

Pathway: nitrogen metabolism (energy metabolism) in Scleroderma citrinum Foug A.
